Purine nucleoside salvage in Brachybacterium ginsengisoli

Class: Purine metabolism. Proteins placed by automatic annotation (unreviewed entries).

Member: purine-nucleoside phosphorylase (EC 2.4.2.1). Genes: CFK41_06085 (A0A291H2B0)
  a purine 2'-deoxy-D-ribonucleoside + phosphate = a purine nucleobase + 2-deoxy-alpha-D-ribose 1-phosphate [RHEA:36431]
